EMBL GEMs Planktothrix tepida PCC 9214: Alanine and Aspartate Metabolism
Organism: Planktothrix tepida PCC 9214
5 reactions and 7 genes.
The model file names no subsystems; reactions are grouped by the subsystem or pathway that their identifiers have in BiGG, VMH, KEGG or MetaCyc, so a group may be only a fragment of its pathway.

1. Alanine racemase, EC 5.1.1.1
   L-Alanine <-> D-Alanine  (cytosol)
   Genes: WP_072718231.1

2. L-alanine transaminase, EC 2.6.1.2
   2-Oxoglutarate + L-Alanine <-> L-Glutamate + Pyruvate  (cytosol)
   Genes: WP_072722337.1

3. Aspartate transaminase, EC 2.6.1.1
   2-Oxoglutarate + L-Aspartate <-> L-Glutamate + Oxaloacetate  (cytosol)
   Genes: WP_072717084.1 or WP_072718168.1 or WP_072720614.1 or WP_072722337.1

4. Aspartate semialdehyde dehydrogenase  irreversible, EC 1.2.1.11
   4-Phospho-L-aspartate + H+ + NADPH -> L-Aspartate 4-semialdehyde + NADP+ + Phosphate  (cytosol)
   Genes: WP_072718034.1

5. L-asparaginase, EC 3.5.1.38
   L-Asparagine + H2O -> L-Aspartate + Ammonium  (cytosol)
   Genes: WP_072720357.1